A KEGG organism pathway
Organism: Baudoinia panamericana (Eukaryotes > Fungi > Ascomycetes > Dothideomycetes)
Genes are placed on KEGG's reference pathway by orthology. The organism may not use every step.
Only part of this genome's gene assignments is listed here.

[Reaction sequence 1]
1) AMP => IMP. AMP + H2O <=> IMP + Ammonia (R00181, EC 3.5.4.6). Catalysed by AMP deaminase: BAUCODRAFT_239356.
2) IMP => Inosine. IMP + H2O <=> Inosine + Orthophosphate (R01126, EC 3.1.3.5, 3.1.3.99, 3.1.3.-). Catalysed by 5'/3'-nucleotidase: BAUCODRAFT_83963; IMP and pyridine-specific 5'-nucleotidase: BAUCODRAFT_151081.
3) From the substrate of step 1: AMP => Adenosine. AMP + H2O <=> Adenosine + Orthophosphate (R00183, EC 3.1.3.5). Catalysed by 5'/3'-nucleotidase: BAUCODRAFT_83963.
4) Adenosine => Inosine. Adenosine + H2O <=> Inosine + Ammonia (R01560, EC 3.5.4.4). Catalysed by adenosine deaminase CECR1: BAUCODRAFT_146118.
5) Inosine <=> Hypoxanthine. Inosine + Orthophosphate <=> Hypoxanthine + alpha-D-Ribose 1-phosphate (R01863, EC 2.4.2.1). Catalysed by purine-nucleoside phosphorylase: BAUCODRAFT_68051.
6) Hypoxanthine => Xanthine. Hypoxanthine + NAD+ + H2O <=> Xanthine + NADH + H+ (R01768, EC 1.17.1.4). Catalysed by xanthine dehydrogenase/oxidase: BAUCODRAFT_577650. Alternatively: Hypoxanthine + Oxygen + H2O <=> Xanthine + Hydrogen peroxide (R01769, EC 1.17.3.2). Catalysed by xanthine dehydrogenase/oxidase: BAUCODRAFT_577650.
7) Xanthine => Urate. Xanthine + NAD+ + H2O <=> Urate + NADH + H+ (R02103, EC 1.17.1.4). Catalysed by xanthine dehydrogenase/oxidase: BAUCODRAFT_577650. Alternatively: Xanthine + H2O + Oxygen <=> Urate + Hydrogen peroxide (R02107, EC 1.17.3.2). Catalysed by xanthine dehydrogenase/oxidase: BAUCODRAFT_577650.

[Reaction sequence 2]
1) IMP => N6-(1,2-Dicarboxyethyl)-AMP. GTP + IMP + L-Aspartate <=> GDP + Orthophosphate + N6-(1,2-Dicarboxyethyl)-AMP (R01135, EC 6.3.4.4). Catalysed by adenylosuccinate synthase: BAUCODRAFT_32733.
2) N6-(1,2-Dicarboxyethyl)-AMP => AMP. N6-(1,2-Dicarboxyethyl)-AMP <=> Fumarate + AMP (R01083, EC 4.3.2.2). Catalysed by adenylosuccinate lyase: BAUCODRAFT_124795.
3) AMP <=> ADP. ATP + AMP <=> 2 ADP (R00127, EC 2.7.4.3). Catalysed by adenylate kinase: BAUCODRAFT_33965; adenylate kinase: BAUCODRAFT_121431. Alternatively: Nucleoside triphosphate + AMP <=> NDP + ADP (R00333, EC 2.7.4.10). Catalysed by nucleoside-triphosphate--adenylate kinase: BAUCODRAFT_35449.
4) ADP <=> ATP. ATP + NDP <=> ADP + Nucleoside triphosphate (R00331, EC 2.7.4.6). Catalysed by nucleoside-diphosphate kinase: BAUCODRAFT_36511.

[Reaction sequence 3]
1) IMP => Xanthosine 5'-phosphate. IMP + NAD+ + H2O <=> Xanthosine 5'-phosphate + NADH + H+ (R01130, EC 1.1.1.205). Catalysed by IMP dehydrogenase: BAUCODRAFT_62959.
2) Xanthosine 5'-phosphate => GMP. ATP + Xanthosine 5'-phosphate + Ammonia <=> AMP + Diphosphate + GMP (R01230, EC 6.3.5.2). Catalysed by GMP synthase (glutamine-hydrolysing): BAUCODRAFT_79682. Alternatively: ATP + Xanthosine 5'-phosphate + L-Glutamine + H2O <=> AMP + Diphosphate + GMP + L-Glutamate (R01231, EC 6.3.5.2). Catalysed by GMP synthase (glutamine-hydrolysing): BAUCODRAFT_79682.
3) GMP <=> GDP. ATP + GMP <=> ADP + GDP (R00332, EC 2.7.4.8). Catalysed by guanylate kinase: BAUCODRAFT_33198.
4) GDP <=> GTP. ATP + GDP <=> ADP + GTP (R00330, EC 2.7.4.6). Catalysed by nucleoside-diphosphate kinase: BAUCODRAFT_36511.

[Reaction sequence 4]
1) GMP => Guanosine. GMP + H2O <=> Guanosine + Orthophosphate (R01227, EC 3.1.3.5). Catalysed by 5'/3'-nucleotidase: BAUCODRAFT_83963.
2) Guanosine <=> Guanine. Guanosine + Orthophosphate <=> Guanine + alpha-D-Ribose 1-phosphate (R02147, EC 2.4.2.1). Catalysed by purine-nucleoside phosphorylase: BAUCODRAFT_68051.
3) Guanine => Xanthine. Guanine + H2O <=> Xanthine + Ammonia (R01676, EC 3.5.4.3). Catalysed by guanine deaminase: BAUCODRAFT_151391.
4) Xanthine => Urate. Reaction R02103 (BAUCODRAFT_577650), as in step 7 of reaction sequence 1. Alternatively: Reaction R02107 (BAUCODRAFT_577650), as in step 7 of reaction sequence 1.

[Reaction sequence 5]
1) ADP => dADP. dADP + Thioredoxin disulfide + H2O <=> Thioredoxin + ADP (R02017, EC 1.17.4.1). Catalysed by ribonucleoside-diphosphate reductase subunit M1: BAUCODRAFT_138578; ribonucleoside-diphosphate reductase subunit M2: BAUCODRAFT_66775.
2) dADP <=> dATP. ATP + dADP <=> ADP + dATP (R01137, EC 2.7.4.6). Catalysed by nucleoside-diphosphate kinase: BAUCODRAFT_36511.
3) New starting compound: GDP => dGDP. dGDP + Thioredoxin disulfide + H2O <=> GDP + Thioredoxin (R02019, EC 1.17.4.1). Catalysed by ribonucleoside-diphosphate reductase subunit M1: BAUCODRAFT_138578; ribonucleoside-diphosphate reductase subunit M2: BAUCODRAFT_66775.
4) dGDP <=> dGTP. ATP + dGDP <=> ADP + dGTP (R01857, EC 2.7.4.6). Catalysed by nucleoside-diphosphate kinase: BAUCODRAFT_36511.
5) New starting compound: CDP => dCDP. dCDP + Thioredoxin disulfide + H2O <=> Thioredoxin + CDP (R02024, EC 1.17.4.1). Catalysed by ribonucleoside-diphosphate reductase subunit M1: BAUCODRAFT_138578; ribonucleoside-diphosphate reductase subunit M2: BAUCODRAFT_66775.
6) dCDP => dCTP. ATP + dCDP <=> ADP + dCTP (R02326, EC 2.7.4.6). Catalysed by nucleoside-diphosphate kinase: BAUCODRAFT_36511.
7) New starting compound: UDP => dUDP. dUDP + Thioredoxin disulfide + H2O <=> Thioredoxin + UDP (R02018, EC 1.17.4.1). Catalysed by ribonucleoside-diphosphate reductase subunit M1: BAUCODRAFT_138578; ribonucleoside-diphosphate reductase subunit M2: BAUCODRAFT_66775.
8) dUDP => dUTP. ATP + dUDP <=> ADP + dUTP (R02331, EC 2.7.4.6). Catalysed by nucleoside-diphosphate kinase: BAUCODRAFT_36511.

[Reaction sequence 6 (genes listed for only part of it)]
1) 5-Phospho-alpha-D-ribose 1-diphosphate + L-Glutamine => 5-Phosphoribosylamine. 5-Phosphoribosylamine + Diphosphate + L-Glutamate <=> L-Glutamine + 5-Phospho-alpha-D-ribose 1-diphosphate + H2O (R01072, EC 2.4.2.14). Catalysed by amidophosphoribosyltransferase: BAUCODRAFT_547528.
2) 5-Phosphoribosylamine => 5'-Phosphoribosylglycinamide. Reaction R04144.
3) 5'-Phosphoribosylglycinamide => 5'-Phosphoribosyl-N-formylglycinamide. 10-Formyltetrahydrofolate + 5'-Phosphoribosylglycinamide <=> Tetrahydrofolate + 5'-Phosphoribosyl-N-formylglycinamide (R04325, EC 2.1.2.2). Catalysed by phosphoribosylglycinamide formyltransferase: BAUCODRAFT_80172.
4) 5'-Phosphoribosyl-N-formylglycinamide => 2-(Formamido)-N1-(5'-phosphoribosyl)acetamidine. ATP + 5'-Phosphoribosyl-N-formylglycinamide + L-Glutamine + H2O <=> ADP + Orthophosphate + 2-(Formamido)-N1-(5'-phosphoribosyl)acetamidine + L-Glutamate (R04463, EC 6.3.5.3). Catalysed by phosphoribosylformylglycinamidine synthase: BAUCODRAFT_36364.
5) 2-(Formamido)-N1-(5'-phosphoribosyl)acetamidine => Aminoimidazole ribotide. Reaction R04208.
6) Aminoimidazole ribotide => 5-Carboxyamino-1-(5-phospho-D-ribosyl)imidazole. Reaction R07404.
7) 5-Carboxyamino-1-(5-phospho-D-ribosyl)imidazole <=> 1-(5-Phospho-D-ribosyl)-5-amino-4-imidazolecarboxylate. Reaction R07405.
- Alternative to steps 6-7: Aminoimidazole ribotide <=> 1-(5-Phospho-D-ribosyl)-5-amino-4-imidazolecarboxylate. 1-(5-Phospho-D-ribosyl)-5-amino-4-imidazolecarboxylate <=> Aminoimidazole ribotide + CO2 (R04209, EC 4.1.1.21). Catalysed by phosphoribosylaminoimidazole carboxylase: BAUCODRAFT_506580.
8) 1-(5-Phospho-D-ribosyl)-5-amino-4-imidazolecarboxylate <=> 1-(5'-Phosphoribosyl)-5-amino-4-(N-succinocarboxamide)-imidazole. ATP + 1-(5-Phospho-D-ribosyl)-5-amino-4-imidazolecarboxylate + L-Aspartate <=> ADP + Orthophosphate + 1-(5'-Phosphoribosyl)-5-amino-4-(N-succinocarboxamide)-imidazole (R04591, EC 6.3.2.6). Catalysed by phosphoribosylaminoimidazole-succinocarboxamide synthase: BAUCODRAFT_414916.
9) 1-(5'-Phosphoribosyl)-5-amino-4-(N-succinocarboxamide)-imidazole <=> 1-(5'-Phosphoribosyl)-5-amino-4-imidazolecarboxamide. 1-(5'-Phosphoribosyl)-5-amino-4-(N-succinocarboxamide)-imidazole <=> Fumarate + 1-(5'-Phosphoribosyl)-5-amino-4-imidazolecarboxamide (R04559, EC 4.3.2.2). Catalysed by adenylosuccinate lyase: BAUCODRAFT_124795.
10) 1-(5'-Phosphoribosyl)-5-amino-4-imidazolecarboxamide => 1-(5'-Phosphoribosyl)-5-formamido-4-imidazolecarboxamide. 10-Formyltetrahydrofolate + 1-(5'-Phosphoribosyl)-5-amino-4-imidazolecarboxamide <=> Tetrahydrofolate + 1-(5'-Phosphoribosyl)-5-formamido-4-imidazolecarboxamide (R04560, EC 2.1.2.3). Catalysed by phosphoribosylaminoimidazolecarboxamide formyltransferase / IMP cyclohydrolase: BAUCODRAFT_80640.
11) 1-(5'-Phosphoribosyl)-5-formamido-4-imidazolecarboxamide <=> IMP. IMP + H2O <=> 1-(5'-Phosphoribosyl)-5-formamido-4-imidazolecarboxamide (R01127, EC 3.5.4.10). Catalysed by phosphoribosylaminoimidazolecarboxamide formyltransferase / IMP cyclohydrolase: BAUCODRAFT_80640.

[Reaction sequence 7 (genes listed for only part of it)]
1) Xanthine => Urate. Reaction R02103 (BAUCODRAFT_577650), as in step 7 of reaction sequence 1. Alternatively: Reaction R02107 (BAUCODRAFT_577650), as in step 7 of reaction sequence 1.
2) Urate => 5-Hydroxyisourate. Urate + Oxygen + H2O <=> 5-Hydroxyisourate + Hydrogen peroxide (R02106, EC 1.7.3.3). Catalysed by urate oxidase: BAUCODRAFT_114390.
3) 5-Hydroxyisourate => 5-Hydroxy-2-oxo-4-ureido-2,5-dihydro-1H-imidazole-5-carboxylate. 5-Hydroxyisourate + H2O <=> 5-Hydroxy-2-oxo-4-ureido-2,5-dihydro-1H-imidazole-5-carboxylate (R06601, EC 3.5.2.17). Catalysed by 5-hydroxyisourate hydrolase: BAUCODRAFT_78653.
4) 5-Hydroxy-2-oxo-4-ureido-2,5-dihydro-1H-imidazole-5-carboxylate => (S)-Allantoin. Reaction R06604.
5) (S)-Allantoin <=> Allantoate. (S)-Allantoin + H2O <=> Allantoate (R02425, EC 3.5.2.5). Catalysed by allantoinase: BAUCODRAFT_509738.
6) Allantoate <=> Urea. Reaction R02422.

[Further reactions]
- D-Ribose 5-phosphate => 5-Phospho-alpha-D-ribose 1-diphosphate. ATP + D-Ribose 5-phosphate <=> AMP + 5-Phospho-alpha-D-ribose 1-diphosphate (R01049, EC 2.7.6.1). Catalysed by ribose-phosphate pyrophosphokinase: BAUCODRAFT_28755, BAUCODRAFT_34031, BAUCODRAFT_70745.
- 1-(5'-Phosphoribosyl)-5-amino-4-imidazolecarboxamide <=> 5-Amino-4-imidazolecarboxyamide. 1-(5'-Phosphoribosyl)-5-amino-4-imidazolecarboxamide + Diphosphate <=> 5-Amino-4-imidazolecarboxyamide + 5-Phospho-alpha-D-ribose 1-diphosphate (R04378, EC 2.4.2.7). Catalysed by adenine phosphoribosyltransferase: BAUCODRAFT_41030.
- Adenine => Hypoxanthine. Adenine + H2O <=> Hypoxanthine + Ammonia (R01244, EC 3.5.4.2). Catalysed by adenine deaminase: BAUCODRAFT_283624.
- Adenine <=> Deoxyadenosine. Deoxyadenosine + Orthophosphate <=> Adenine + 2-Deoxy-D-ribose 1-phosphate (R02557, EC 2.4.2.1). Catalysed by purine-nucleoside phosphorylase: BAUCODRAFT_68051.
- dAMP <=> dADP. ATP + dAMP <=> ADP + dADP (R01547, EC 2.7.4.3). Catalysed by adenylate kinase: BAUCODRAFT_33965; adenylate kinase: BAUCODRAFT_121431.
- dAMP <=> Deoxyadenosine. dAMP + H2O <=> Deoxyadenosine + Orthophosphate (R02088, EC 3.1.3.5, 3.1.3.89). Catalysed by 5'/3'-nucleotidase: BAUCODRAFT_83963; 5'-deoxynucleotidase: BAUCODRAFT_125194.
- Deoxyadenosine => Deoxyinosine. Deoxyadenosine + H2O <=> Deoxyinosine + Ammonia (R02556, EC 3.5.4.4). Catalysed by adenosine deaminase CECR1: BAUCODRAFT_146118.
- Deoxyinosine <=> Hypoxanthine. Deoxyinosine + Orthophosphate <=> Hypoxanthine + 2-Deoxy-D-ribose 1-phosphate (R02748, EC 2.4.2.1). Catalysed by purine-nucleoside phosphorylase: BAUCODRAFT_68051.
- Adenine => 8-Hydroxyadenine. Adenine + NAD+ + H2O <=> 8-Hydroxyadenine + NADH + H+ (R12987, EC 1.17.1.4). Catalysed by xanthine dehydrogenase/oxidase: BAUCODRAFT_577650.
- 8-Hydroxyadenine => 2,8-Dihydroxyadenine. 8-Hydroxyadenine + NAD+ + H2O <=> 2,8-Dihydroxyadenine + NADH + H+ (R12988, EC 1.17.1.4). Catalysed by xanthine dehydrogenase/oxidase: BAUCODRAFT_577650.
- 8-Hydroxyadenine => 2,8-Dihydroxyadenine. 8-Hydroxyadenine + H2O + Oxygen <=> 2,8-Dihydroxyadenine + Hydrogen peroxide (R12990, EC 1.17.3.2). Catalysed by xanthine dehydrogenase/oxidase: BAUCODRAFT_577650.
- Adenine => 8-Hydroxyadenine. Adenine + H2O + Oxygen <=> 8-Hydroxyadenine + Hydrogen peroxide (R12989, EC 1.17.3.2). Catalysed by xanthine dehydrogenase/oxidase: BAUCODRAFT_577650.
- AMP <=> Adenine. AMP + Diphosphate <=> Adenine + 5-Phospho-alpha-D-ribose 1-diphosphate (R00190, EC 2.4.2.7). Catalysed by adenine phosphoribosyltransferase: BAUCODRAFT_41030.
- Adenosine <=> AMP. ATP + Adenosine <=> ADP + AMP (R00185, EC 2.7.1.20). Catalysed by adenosine kinase: BAUCODRAFT_77899.
- Adenosine <=> Adenine. Adenosine + Orthophosphate <=> Adenine + alpha-D-Ribose 1-phosphate (R01561, EC 2.4.2.1). Catalysed by purine-nucleoside phosphorylase: BAUCODRAFT_68051.
- Xanthosine 5'-phosphate => Xanthosine. Xanthosine 5'-phosphate + H2O <=> Xanthosine + Orthophosphate (R02719, EC 3.1.3.5). Catalysed by 5'/3'-nucleotidase: BAUCODRAFT_83963.
- Xanthosine <=> Xanthine. Xanthosine + Orthophosphate <=> Xanthine + alpha-D-Ribose 1-phosphate (R02297, EC 2.4.2.1). Catalysed by purine-nucleoside phosphorylase: BAUCODRAFT_68051.
- (S)-Ureidoglycolate <=> Urea + Glyoxylate. (S)-Ureidoglycolate <=> Glyoxylate + Urea (R00776, EC 4.3.2.3). Catalysed by ureidoglycolate lyase: BAUCODRAFT_62859.
- Urea => HCO3- + Ammonia. Urea + 2 H2O <=> HCO3- + 2 Ammonia (R13420, EC 3.5.1.5). Catalysed by urease: BAUCODRAFT_22248.
- ADP => AMP. ADP + H2O <=> AMP + Orthophosphate (R00122, EC 3.6.1.5). Catalysed by Golgi apyrase: BAUCODRAFT_311656.
- ATP => ADP. ATP + H2O <=> ADP + Orthophosphate (R00086, EC 3.6.1.5). Catalysed by Golgi apyrase: BAUCODRAFT_311656.
- ATP => 3',5'-Cyclic AMP. ATP <=> 3',5'-Cyclic AMP + Diphosphate (R00089, EC 4.6.1.1). Catalysed by adenylate cyclase: BAUCODRAFT_71294.
- GDP => GMP. GDP + H2O <=> GMP + Orthophosphate (R00328, EC 3.6.1.5). Catalysed by Golgi apyrase: BAUCODRAFT_311656.
- dGTP => dGMP. dGTP + H2O <=> dGMP + Diphosphate (R01855, EC 3.6.1.-). Catalysed by XTP/dITP diphosphohydrolase: BAUCODRAFT_121430.
- dGMP <=> Deoxyguanosine. dGMP + H2O <=> Deoxyguanosine + Orthophosphate (R01968, EC 3.1.3.5, 3.1.3.89). Catalysed by 5'/3'-nucleotidase: BAUCODRAFT_83963; 5'-deoxynucleotidase: BAUCODRAFT_125194.
- dGMP <=> dGDP. ATP + dGMP <=> ADP + dGDP (R02090, EC 2.7.4.8). Catalysed by guanylate kinase: BAUCODRAFT_33198.
- N6-Succino-2-amino-2'-deoxyadenylate => dZMP. N6-Succino-2-amino-2'-deoxyadenylate <=> dZMP + Fumarate (R12851, EC 4.3.2.2). Catalysed by adenylosuccinate lyase: BAUCODRAFT_124795.
- dZMP => dZDP. dZMP + ATP <=> dZDP + ADP (R12852, EC 2.7.4.8). Catalysed by guanylate kinase: BAUCODRAFT_33198.
- dZDP => dZTP. dZDP + ATP <=> dZTP + ADP (R12853, EC 2.7.4.6). Catalysed by nucleoside-diphosphate kinase: BAUCODRAFT_36511.
- Deoxyguanosine <=> Guanine. Deoxyguanosine + Orthophosphate <=> Guanine + 2-Deoxy-D-ribose 1-phosphate (R01969, EC 2.4.2.1). Catalysed by purine-nucleoside phosphorylase: BAUCODRAFT_68051.
- GTP => GDP. GTP + H2O <=> GDP + Orthophosphate (R00335, EC 3.6.1.5). Catalysed by Golgi apyrase: BAUCODRAFT_311656.
- Guanosine 3'-diphosphate 5'-triphosphate <=> Guanosine 3',5'-bis(diphosphate). Guanosine 3'-diphosphate 5'-triphosphate + H2O <=> Guanosine 3',5'-bis(diphosphate) + Orthophosphate (R03409, EC 3.6.1.11). Catalysed by exopolyphosphatase: BAUCODRAFT_221231.
- GTP => 3',5'-Cyclic GMP. GTP <=> 3',5'-Cyclic GMP + Diphosphate (R00434, EC 4.6.1.1). Catalysed by adenylate cyclase: BAUCODRAFT_71294.
- P1,P3-Bis(5'-adenosyl) triphosphate => ADP. P1,P3-Bis(5'-adenosyl) triphosphate + H2O <=> ADP + AMP (R00187, EC 3.6.1.29). Catalysed by bis(5'-adenosyl)-triphosphatase: BAUCODRAFT_37424.
- ITP => IDP. ITP + H2O <=> IDP + Orthophosphate (R00719, EC 3.6.1.5). Catalysed by Golgi apyrase: BAUCODRAFT_311656.
- IDP <=> ITP. ATP + IDP <=> ADP + ITP (R00722, EC 2.7.4.6). Catalysed by nucleoside-diphosphate kinase: BAUCODRAFT_36511.
- ITP => IMP. ITP + H2O <=> IMP + Diphosphate (R00720, EC 3.6.1.66). Catalysed by XTP/dITP diphosphohydrolase: BAUCODRAFT_121430.
- IDP => IMP. IDP + H2O <=> IMP + Orthophosphate (R00961, EC 3.6.1.5). Catalysed by Golgi apyrase: BAUCODRAFT_311656.
- alpha-D-Ribose 1-phosphate <=> D-Ribose 5-phosphate (R01057, EC 5.4.2.2). Catalysed by phosphoglucomutase: BAUCODRAFT_259397, BAUCODRAFT_34822.
- XTP => Xanthosine 5'-phosphate. XTP + H2O <=> Xanthosine 5'-phosphate + Diphosphate (R02720, EC 3.6.1.66). Catalysed by XTP/dITP diphosphohydrolase: BAUCODRAFT_121430.
- dIDP <=> dITP. ATP + dIDP <=> ADP + dITP (R03530, EC 2.7.4.6). Catalysed by nucleoside-diphosphate kinase: BAUCODRAFT_36511.
- dITP => 2'-Deoxyinosine 5'-phosphate. dITP + H2O <=> 2'-Deoxyinosine 5'-phosphate + Diphosphate (R03531, EC 3.6.1.66). Catalysed by XTP/dITP diphosphohydrolase: BAUCODRAFT_121430.
- 3'-AMP => Adenosine. 3'-AMP + H2O <=> Adenosine + Orthophosphate (R01562, EC 3.1.3.6). Catalysed by 5'/3'-nucleotidase: BAUCODRAFT_83963.
- Guanosine 3'-phosphate => Guanosine. Guanosine 3'-phosphate + H2O <=> Guanosine + Orthophosphate (R02148, EC 3.1.3.6). Catalysed by 5'/3'-nucleotidase: BAUCODRAFT_83963.
- Sulfate => Adenylyl sulfate. ATP + Sulfate <=> Diphosphate + Adenylyl sulfate (R00529, EC 2.7.7.4). Catalysed by sulfate adenylyltransferase: BAUCODRAFT_22883.
- Adenylyl sulfate => 3'-Phosphoadenylyl sulfate. ATP + Adenylyl sulfate <=> ADP + 3'-Phosphoadenylyl sulfate (R00509, EC 2.7.1.25). Catalysed by adenylylsulfate kinase: BAUCODRAFT_128244.

Name of this pathway: Purine metabolism - Baudoinia panamericana
KEGG pathway bcom00230
Class: Metabolism > Nucleotide metabolism

[Modules complete in this genome]
- Adenine ribonucleotide biosynthesis, IMP => ADP,ATP (M00049)
- Guanine ribonucleotide biosynthesis, IMP => GDP,GTP (M00050)
- Deoxyribonucleotide biosynthesis, ADP/GDP/CDP/UDP => dATP/dGTP/dCTP/dUTP (M00053)
- PRPP biosynthesis, ribose-5P => PRPP (M00005)
- Guanine ribonucleotide degradation, GMP => Urate (M00959)
- Adenine ribonucleotide degradation, AMP => Urate (M00958)
